IMP biosynthesis via de novo pathway in Stieleria bergensis

Class: Purine metabolism. Proteins placed by automatic annotation (unreviewed entries).

Sub-pathway: 5-amino-1-(5-phospho-D-ribosyl)imidazole from N(2)-formyl-N(1)-(5-phospho-D-ribosyl)glycinamide
Step 1 of 2: phosphoribosylformylglycinamidine synthase (EC 6.3.5.3). Genes: purL (SV7mr_03670, A0A517SP36)
  N(2)-formyl-N(1)-(5-phospho-beta-D-ribosyl)glycinamide + L-glutamine + ATP + H2O = 2-formamido-N(1)-(5-O-phospho-beta-D-ribosyl)acetamidine + L-glutamate + ADP + phosphate + H(+) [RHEA:17129]
Step 2 of 2: phosphoribosylformylglycinamidine cyclo-ligase (EC 6.3.3.1). Genes: purM (SV7mr_14370, A0A517SS27)
  2-formamido-N(1)-(5-O-phospho-beta-D-ribosyl)acetamidine + ATP = 5-amino-1-(5-phospho-beta-D-ribosyl)imidazole + ADP + phosphate + H(+) [RHEA:23032]

Sub-pathway: 5-amino-1-(5-phospho-D-ribosyl)imidazole-4-carboxylate from 5-amino-1-(5-phospho-D-ribosyl)imidazole (N5-CAIR route)
Step 1 of 2: 5-(carboxyamino)imidazole ribonucleotide synthase (EC 6.3.4.18). Genes: purK (SV7mr_32590, A0A517SXG8)
  5-amino-1-(5-phospho-beta-D-ribosyl)imidazole + hydrogencarbonate + ATP = 5-carboxyamino-1-(5-phospho-D-ribosyl)imidazole + ADP + phosphate + 2 H(+) [RHEA:19317]
Step 2 of 2: 5-(carboxyamino)imidazole ribonucleotide mutase (EC 5.4.99.18). Genes: purE (SV7mr_32580, A0A517SX60)
  5-carboxyamino-1-(5-phospho-D-ribosyl)imidazole + H(+) = 5-amino-1-(5-phospho-D-ribosyl)imidazole-4-carboxylate [RHEA:13193]

Sub-pathway: 5-amino-1-(5-phospho-D-ribosyl)imidazole-4-carboxamide from 5-amino-1-(5-phospho-D-ribosyl)imidazole-4-carboxylate
Step 1 of 2: phosphoribosylaminoimidazolesuccinocarboxamide synthase (EC 6.3.2.6). Genes: purC (SV7mr_06470, A0A517SPW0)
  5-amino-1-(5-phospho-D-ribosyl)imidazole-4-carboxylate + L-aspartate + ATP = (2S)-2-[5-amino-1-(5-phospho-beta-D-ribosyl)imidazole-4-carboxamido]succinate + ADP + phosphate + 2 H(+) [RHEA:22628]
Step 2 of 2: adenylosuccinate lyase (EC 4.3.2.2). Genes: purB (SV7mr_09120, A0A517SQM7)
  N(6)-(1,2-dicarboxyethyl)-AMP = fumarate + AMP [RHEA:16853]
  (2S)-2-[5-amino-1-(5-phospho-beta-D-ribosyl)imidazole-4-carboxamido]succinate = 5-amino-1-(5-phospho-beta-D-ribosyl)imidazole-4-carboxamide + fumarate [RHEA:23920]

Sub-pathway: IMP from 5-formamido-1-(5-phospho-D-ribosyl)imidazole-4-carboxamide
Step 1 of 1: IMP cyclohydrolase (EC 3.5.4.10); phosphoribosylaminoimidazolecarboxamide formyltransferase (EC 2.1.2.3). Genes: purH (SV7mr_37510, A0A517SYJ2)
  IMP + H2O = 5-formamido-1-(5-phospho-D-ribosyl)imidazole-4-carboxamide [RHEA:18445]
  (6R)-10-formyltetrahydrofolate + 5-amino-1-(5-phospho-beta-D-ribosyl)imidazole-4-carboxamide = 5-formamido-1-(5-phospho-D-ribosyl)imidazole-4-carboxamide + (6S)-5,6,7,8-tetrahydrofolate [RHEA:22192]

Sub-pathway: N(1)-(5-phospho-D-ribosyl)glycinamide from 5-phospho-alpha-D-ribose 1-diphosphate
Step 1 of 2: amidophosphoribosyltransferase (EC 2.4.2.14). Genes: purF (SV7mr_38780, A0A517SZ51)
  5-phospho-beta-D-ribosylamine + L-glutamate + diphosphate = 5-phospho-alpha-D-ribose 1-diphosphate + L-glutamine + H2O [RHEA:14905]
Step 2 of 2: phosphoribosylamine--glycine ligase (EC 6.3.4.13). Genes: purD (SV7mr_09710, A0A517SQS5)
  5-phospho-beta-D-ribosylamine + glycine + ATP = N(1)-(5-phospho-beta-D-ribosyl)glycinamide + ADP + phosphate + H(+) [RHEA:17453]
